# Lipid metabolism > lipid degradation > phospholipase activities > phospholipase A1 activities > phospholipase A1 (PC-PLA1)

Organism: Hordeum vulgare
Source: MapMan bin assignment (PLAZA 5.0)

Genes assigned to this bin (19):
Horvu_MOREX_1H01G585800, Horvu_MOREX_1H01G585300, Horvu_MOREX_4H01G079600, Horvu_MOREX_3H01G552700, Horvu_MOREX_7H01G413200, Horvu_MOREX_3H01G344500, Horvu_MOREX_5H01G047000, Horvu_MOREX_1H01G352900, Horvu_MOREX_1H01G586100, Horvu_MOREX_3H01G345400, Horvu_MOREX_4H01G079300, Horvu_MOREX_3H01G344600, Horvu_MOREX_3H01G674100, Horvu_MOREX_6H01G368200, Horvu_MOREX_1H01G416200, Horvu_MOREX_3H01G397800, Horvu_MOREX_1H01G399200, Horvu_MOREX_1H01G574000, Horvu_MOREX_3H01G674000

Identifier: 5.7.2.1.1
Parent bin: Lipid metabolism > lipid degradation > phospholipase activities > phospholipase A1 activities
